# Cell wall organisation > pectin > rhamnogalacturonan I > modification and degradation

Organism: Physcomitrium patens
Source: MapMan bin assignment (MapMan store resource 542)

Cell wall organisation > pectin > rhamnogalacturonan I > modification and degradation > beta-galactosidase (BGAL) (4):
- pp3c13_7050v3.1
- pp3c15_7440v3.1
- pp3c23_9010v3.1
- pp3c26_2000v3.1

Cell wall organisation > pectin > rhamnogalacturonan I > modification and degradation > alpha-L-arabinofuranosidase activities (4):
pp3c16_11320v3.1 pp3c20_10930v3.1 pp3c24_9140v3.1 pp3c6_10310v3.1

Cell wall organisation > pectin > rhamnogalacturonan I > modification and degradation > beta-L-arabinopyranosidase (APSE) (1):
- pp3c11_18080v3.1

Cell wall organisation > pectin > rhamnogalacturonan I > modification and degradation > glycosyltransferase (MUCI70) (2):
- pp3c23_13420v3.1
- pp3c24_2740v3.1

Identifier: 21.3.2.2
Parent bin: Cell wall organisation > pectin > rhamnogalacturonan I
Child terms with annotated genes: Cell wall organisation > pectin > rhamnogalacturonan I > modification and degradation > beta-galactosidase (BGAL) (4); Cell wall organisation > pectin > rhamnogalacturonan I > modification and degradation > alpha-L-arabinofuranosidase activities (4); Cell wall organisation > pectin > rhamnogalacturonan I > modification and degradation > beta-L-arabinopyranosidase (APSE) (1); Cell wall organisation > pectin > rhamnogalacturonan I > modification and degradation > glycosyltransferase (MUCI70) (2)
